5-phospho-alpha-D-ribose 1-diphosphate biosynthesis in Lachancea mirantina

Class: Metabolic intermediate biosynthesis. Proteins placed by automatic annotation (unreviewed entries).

Sub-pathway: 5-phospho-alpha-D-ribose 1-diphosphate from D-ribose 5-phosphate (route I)
Step 1 of 1: ribose-phosphate diphosphokinase (EC 2.7.6.1). Genes: LAMI_0A01794G (A0A1G4IM00), LAMI_0D12706G (A0A1G4JFW1), LAMI_0F10440G (A0A1G4K1T1), LAMI_0G14862G (A0A1G4KCA8)
  D-ribose 5-phosphate + ATP = 5-phospho-alpha-D-ribose 1-diphosphate + AMP + H(+) [RHEA:15609]
